NAD(+) biosynthesis in Galactobacter valiniphilus

Class: Cofactor biosynthesis. Proteins placed by automatic annotation (unreviewed entries).

Sub-pathway: iminoaspartate from L-aspartate (oxidase route)
Step 1 of 1: L-aspartate oxidase (EC 1.4.3.16). Genes: DWB68_04995 (A0A399JBH5)
  L-aspartate + O2 = iminosuccinate + H2O2 [RHEA:25876]

Sub-pathway: nicotinate D-ribonucleotide from nicotinate
Step 1 of 1: nicotinate phosphoribosyltransferase (EC 6.3.4.21). Genes: DWB68_05985 (A0A399JAU7)
  5-phospho-alpha-D-ribose 1-diphosphate + nicotinate + ATP + H2O = nicotinate beta-D-ribonucleotide + ADP + phosphate + diphosphate [RHEA:36163]

Sub-pathway: quinolinate from iminoaspartate
Step 1 of 1: quinolinate synthase (EC 2.5.1.72). Genes: nadA (DWB68_04990, A0A399JEA3)
  iminosuccinate + dihydroxyacetone phosphate = quinolinate + phosphate + 2 H2O + H(+) [RHEA:25888]

Sub-pathway: nicotinate D-ribonucleotide from quinolinate
Step 1 of 1: nicotinate-nucleotide diphosphorylase (carboxylating) (EC 2.4.2.19). Genes: DWB68_05000 (A0A399JFD8)
  nicotinate beta-D-ribonucleotide + CO2 + diphosphate = quinolinate + 5-phospho-alpha-D-ribose 1-diphosphate + 2 H(+) [RHEA:12733]

Sub-pathway: deamido-NAD(+) from nicotinate D-ribonucleotide
Step 1 of 1: nicotinate-nucleotide adenylyltransferase (EC 2.7.7.18). Genes: nadD (DWB68_13580, A0A399J7Y6)
  nicotinate beta-D-ribonucleotide + ATP + H(+) = deamido-NAD(+) + diphosphate [RHEA:22860]

Sub-pathway: NAD(+) from deamido-NAD(+) (ammonia route)
Step 1 of 1: NAD(+) synthase (EC 6.3.1.5). Genes: nadE (DWB68_02770, A0A399JF90)
  deamido-NAD(+) + NH4(+) + ATP = AMP + diphosphate + NAD(+) + H(+) [RHEA:21188]
